Organism: Pseudomonas duriflava. Proteins placed by automatic annotation (unreviewed entries).

Member: starch synthase (EC 2.4.1.21). Genes: glgA (IQ22_03111, A0A562Q7J4)
  [(1->4)-alpha-D-glucosyl](n) + ADP-alpha-D-glucose = [(1->4)-alpha-D-glucosyl](n+1) + ADP + H(+) [RHEA:18189]
Other members. Genes: glgB (IQ22_03125, A0A562Q7P0)

Pathway: glycogen biosynthesis (glycan biosynthesis) in Pseudomonas duriflava.
